AMP biosynthesis via salvage pathway in Mycobacterium shottsii

Class: Purine metabolism. Proteins placed by automatic annotation (unreviewed entries).

Sub-pathway: AMP from ADP
Step 1 of 1: adenylate kinase (EC 2.7.4.3). Genes: adk (MSHO_28680, A0A7I7LDZ3)
  AMP + ATP = 2 ADP [RHEA:12973]

Sub-pathway: AMP from adenine
Step 1 of 1: adenine phosphoribosyltransferase (EC 2.4.2.7). Genes: apt (MSHO_50360, A0A7I7LI50)
  AMP + diphosphate = 5-phospho-alpha-D-ribose 1-diphosphate + adenine [RHEA:16609]
